Efferocytosis - Allobosea vestrisii
KEGG pathway bves04148
Organism: Allobosea vestrisii (Prokaryotes > Bacteria > Alphaproteobacteria > Allobosea)
Projected from a reference pathway through KEGG orthologs, so not all of it need apply to this organism.
Class: Cellular Processes > Transport and catabolism

Genes:
- QO058_09120: type III PLP-dependent enzyme [K01581; EC 4.1.1.17]
- petA (QO058_06895): ubiquinol-cytochrome c reductase iron-sulfur subunit [K00411; EC 7.1.1.8]
